Gut microbiome atlas model msp_1207: Steroid hormone biosynthesis
Organism: unclassified Bacteroides (metagenomic species pangenome msp_1207)
4 reactions.
The model file names no subsystems; reactions are grouped by the subsystem or pathway that their identifiers have in BiGG, VMH, KEGG or MetaCyc, so a group may be only a fragment of its pathway.

1. 3beta-Hydroxyandrost-5-en-17-one 3-sulfate sulfohydrolase, EC 3.1.6.2
   H2O + Dehydroepiandrosterone sulfate -> Sulfate + H+ + DHA  (cytosol)

2. Cholesterol-sulfate sulfohydrolase, EC 3.1.6.2
   Sulfate + Cholesterol <-> H2O + Cholesterol sulfate  (cytosol)

3. Pregnenolone-sulfate sulfohydrolase, EC 3.1.6.2
   Sulfate + Pregnenolone <-> H2O + Pregnenolone sulfate  (cytosol)

4. Estrone 3-sulfate sulfohydrolase, EC 3.1.6.1
   H2O + Estrone 3-sulfate -> Sulfate + H+ + Estrone  (cytosol)